L-arabinan degradation in Epicoccum nigrum

Class: Glycan metabolism. Proteins placed by automatic annotation (unreviewed entries).

Other members. Genes: B5807_09436 (A0A1Y2LQB4), B5807_10071 (A0A1Y2LTQ4), B5807_07225 (A0A1Y2LUA0), B5807_07140 (A0A1Y2LXZ7), B5807_05799 (A0A1Y2LZ05), B5807_02754 (A0A1Y2M8E6)
